Organism: Oryza sativa ssp. japonica
Source: MapMan bin assignment (PLAZA 5.0)

Genes assigned to this bin (2):
- LOC4330878 (uncharacterized LOC4330878)
- LOC4338664 (N-alpha-acetyltransferase 40)

MapMan bin: Protein modification > acetylation > N-terminal acetylase (NatD)
Identifier: 18.2.4
Parent bin: Protein modification > acetylation
